GNB5: predicted functional interactions
Reactome functional interaction network. Organism: Homo sapiens.

- GNB5 has a predicted functional interaction (classifier score) with DRD2 (0.89), GNG13 (0.89), MAPK1 (0.88), RGS11 (0.91), RGS6 (0.92), RGS7BP (0.97).